N(7)-methylguanine-tRNA biosynthesis in Comamonas antarctica

Class: tRNA modification. Proteins placed by automatic annotation (unreviewed entries).

Member: tRNA (guanine(46)-N(7))-methyltransferase (EC 2.1.1.33). Genes: trmB (HUK68_09695, A0A6N1X1B8)
  guanosine(46) in tRNA + S-adenosyl-L-methionine = N(7)-methylguanosine(46) in tRNA + S-adenosyl-L-homocysteine [RHEA:42708]
